Pyruvate oxidation in Legionella micdadei ATCC 33218

Genome GCF_000953635.1 (Gammaproteobacteria); 7 of 10 orthologous groups present.

- AcoB, Pyruvate/2-oxoglutarate/acetoin dehydrogenase complex, dehydrogenase (E1) component, beta subunit (COG0022; EC 1.2.4.1): LMI_RS01670 (WP_045098259.1, 745 aa), LMI_RS06895 (WP_045099135.1, 324 aa)
  N(6)-[(R)-lipoyl]-L-lysyl-[protein] + pyruvate + H(+) = N(6)-[(R)-S(8)-acetyldihydrolipoyl]-L-lysyl-[protein] + CO2
- AceF, Pyruvate/2-oxoglutarate dehydrogenase complex, dihydrolipoamide acyltransferase (E2) component (COG0508; EC 2.3.1.12): LMI_RS01335 (WP_045098201.1, 403 aa), LMI_RS06890 (WP_045099134.1, 375 aa), LMI_RS08490 (WP_045099416.1, 532 aa)
  N(6)-[(R)-dihydrolipoyl]-L-lysyl-[protein] + acetyl-CoA = N(6)-[(R)-S(8)-acetyldihydrolipoyl]-L-lysyl-[protein] + CoA
- PorA, Pyruvate:ferredoxin oxidoreductase or related 2-oxoacid:ferredoxin oxidoreductase, alpha subunit (COG0674; EC 1.2.7.1): LMI_RS05635 (WP_045098924.1, 606 aa)
  2 oxidized [2Fe-2S]-[ferredoxin] + pyruvate + CoA = 2 reduced [2Fe-2S]-[ferredoxin] + acetyl-CoA + CO2 + H(+)
- PorB, Pyruvate:ferredoxin oxidoreductase or related 2-oxoacid:ferredoxin oxidoreductase, beta subunit (COG1013; EC 1.2.7.1): LMI_RS05640 (WP_045098925.1, 326 aa)
  2 oxidized [2Fe-2S]-[ferredoxin] + pyruvate + CoA = 2 reduced [2Fe-2S]-[ferredoxin] + acetyl-CoA + CO2 + H(+)
- PorG, Pyruvate:ferredoxin oxidoreductase or related 2-oxoacid:ferredoxin oxidoreductase, gamma subunit (COG1014; EC 1.2.7.1): LMI_RS05635 (WP_045098924.1, 606 aa)
  2 oxidized [2Fe-2S]-[ferredoxin] + pyruvate + CoA = 2 reduced [2Fe-2S]-[ferredoxin] + acetyl-CoA + CO2 + H(+)
- AcoA, TPP-dependent pyruvate or acetoin dehydrogenase subunit alpha (COG1071; EC 1.2.4.1): LMI_RS01670 (WP_045098259.1, 745 aa), LMI_RS06900 (WP_045099136.1, 357 aa)
  N(6)-[(R)-lipoyl]-L-lysyl-[protein] + pyruvate + H(+) = N(6)-[(R)-S(8)-acetyldihydrolipoyl]-L-lysyl-[protein] + CO2
- AceE, Pyruvate dehydrogenase complex, dehydrogenase (E1) component (COG2609; EC 1.2.4.1): LMI_RS08495 (WP_045099417.1, 887 aa)
  N(6)-[(R)-lipoyl]-L-lysyl-[protein] + pyruvate + H(+) = N(6)-[(R)-S(8)-acetyldihydrolipoyl]-L-lysyl-[protein] + CO2
Not found in this genome: PorD (COG1144), PflD (COG1882), PDC1 (COG3961)
